Glycerophospholipid metabolism in unclassified RF39 Mollicutes (metagenomic species pangenome msp_1304)
Subsystem of Gut microbiome atlas model msp_1304, a genome-scale metabolic model of unclassified RF39 Mollicutes (metagenomic species pangenome msp_1304). It holds 10 reactions.
The model file names no subsystems; reactions are grouped by the subsystem or pathway that their identifiers have in BiGG, VMH, KEGG or MetaCyc, so a group may be only a fragment of its pathway.

reaction | equation | compartment | EC | gene rule | PMID
sn-Glycerol-3-phosphate:NAD+ 2-oxidoreductase | NADH + H+ + Glycerone-phosphate -> NAD + Glycerol-3-phosphate | cytosol | 1.1.1.8, 1.1.1.94, 1.1.1.261 | - | -
CTP:sn-glycerol-3-phosphate cytidylyltransferase | CTP + Glycerol-3-phosphate <-> PPi + CDPglycerol | cytosol | 2.7.7.39 | - | -
CDPdiacylglycerol:sn-glycerol-3-phosphate 3-phosphatidyltransferase | Glycerol-3-phosphate + CDP-diacylglycerol -> CMP + Phosphatidylglycerophosphate | cytosol | 2.7.8.5 | - | -
sn-Glycero-3-phosphocholine glycerophosphohydrolase | H2O + Glycerophosphocholine -> Glycerol-3-phosphate + Choline | cytosol | 3.1.4.2, 3.1.4.46 | - | -
sn-Glycero-3-phosphoethanolamine glycerophosphohydrolase | H2O + Glycerophosphoethanolamine -> Glycerol-3-phosphate + Aminoethanol | cytosol | 3.1.4.2, 3.1.4.46 | - | -
CTP:choline-phosphate cytidylyltransferase | CTP + Phosphocholine <-> PPi + CDPcholine | cytosol | 2.7.7.15 | - | -
CTP:phosphatidate cytidyltransferase | CTP + 1,2-diacyl-sn-glycerol 3-phosphate <-> PPi + CDP-diacylglycerol | cytosol | 2.7.7.41 | - | -
rxn06081 | CDP-diacylglycerol + Phosphatidylglycerol -> CMP + Cardiolipin | cytosol | 2.7.8.- | - | -
cardiolipin synthase | 2 Phosphatidylglycerol <-> Glycerol + Cardiolipin | cytosol | 2.7.8.- | - | -
rxn06233 | NADPH + H+ + Acylglycerone phosphate -> NADP + 1-Acyl-sn-glycerol 3-phosphate | cytosol | 1.1.1.101 | - | -